MapMan bin: Cell cycle organisation > DNA replication > elongation > single-stranded-DNA binding RPA complex
Species: Citrus clementina
Database: MapMan bin assignment (PLAZA 5.0)
Identifier: 13.2.3.5
Parent bin: Cell cycle organisation > DNA replication > elongation
Child terms with annotated genes: Cell cycle organisation > DNA replication > elongation > single-stranded-DNA binding RPA complex > component RPA1 (3); Cell cycle organisation > DNA replication > elongation > single-stranded-DNA binding RPA complex > component RPA2 (2); Cell cycle organisation > DNA replication > elongation > single-stranded-DNA binding RPA complex > component RPA3 (1)

Cell cycle organisation > DNA replication > elongation > single-stranded-DNA binding RPA complex > component RPA1 (3):
- LOC18042296 (replication protein A 70 kDa DNA-binding subunit A)
- LOC18049728 (replication protein A 70 kDa DNA-binding subunit B)
- LOC18053774 (replication protein A 70 kDa DNA-binding subunit A)

Cell cycle organisation > DNA replication > elongation > single-stranded-DNA binding RPA complex > component RPA2 (2):
- LOC18055634 (replication protein A 32 kDa subunit B)
- LOC18053943 (replication protein A 32 kDa subunit A)

Cell cycle organisation > DNA replication > elongation > single-stranded-DNA binding RPA complex > component RPA3 (1):
- LOC18038295 (replication protein A 14 kDa subunit B)
